# LOC105046595 targets

Organism: Elaeis guineensis
Source: PlantRegMap
Method: promoter scan with the factor's binding motif, no further support

Genes with the motif in their promoter (1283):
LOC105042933, LOC105046624, LOC105036023, LOC105048724, LOC105045499, LOC105050196, LOC105047939, LOC105049154, LOC105035540, LOC105045555, LOC105040031, LOC105057437, LOC105038136, LOC105048820, LOC105041383, LOC105033690, LOC105060617, LOC105036666, LOC105061232, LOC105038192, LOC105048304, LOC105040337, LOC105057204, LOC105032413, LOC105055057,
LOC105047141, LOC105036351, LOC105046589, LOC105055335, LOC105056450, LOC105055029, LOC105042230, LOC105042307, LOC105033281, LOC105045207, LOC105041821, LOC105048524, LOC105042248, LOC105051126, LOC105035150, LOC105058819, LOC105059411, LOC105035588, LOC105059611, LOC105035129, LOC105051791, LOC105050045, LOC105045765, LOC105055245, LOC105047335,
LOC105041799, LOC105060680, LOC105041810, LOC105033848, LOC105034975, LOC105039396, LOC105044207, LOC105059430, LOC105054141, LOC105052566, LOC105053114, LOC105043513, LOC105046629, LOC105059023, LOC105060972, LOC105060713, LOC105043586, LOC105056324, LOC105060561, LOC105055013, LOC105037364, LOC105054471, LOC105035940, LOC105044158, LOC105043668,
LOC105044295, LOC105035322, LOC105049995, LOC105061079, LOC105043694, LOC105050139, LOC105060170, LOC105038696, LOC105048523, LOC105046094, LOC105060289, LOC105044810, LOC105036056, LOC105032884, LOC105050848, LOC105057570, LOC105034560, LOC105045521, LOC105035135, LOC105038650, LOC105054203, LOC105032283, LOC105048917, LOC105041507, LOC105051314,
LOC105039806, LOC105047479, LOC105048266, TRNAT-AGU, LOC105048629, LOC105060385, LOC105049259, LOC105056832, LOC105049945, LOC105041940, LOC105045051, LOC105054890, LOC105059222, LOC105043225, LOC105036735, LOC105040239, LOC105033573, LOC105040545, LOC105042459, LOC105049769, LOC105046285, LOC105056059, LOC105042929, LOC105057461, LOC105052296,
LOC105051130, LOC105054695, LOC105053793, LOC105041131, LOC105045806, LOC105051303, LOC105046647, LOC105055494, LOC105048807, LOC105035313, LOC105032473, LOC105049293, LOC105037030, LOC105033956, LOC105046941, LOC105043392, LOC105059594, LOC105060522, LOC105050408, LOC105044709, LOC105054331, LOC105032139, LOC105047824, LOC105059187, LOC105045673,
LOC105060146, LOC105059609, LOC105054849, LOC105032405, LOC105056627, LOC105050338, LOC105052998, LOC105060749, LOC105044878, LOC105046062, LOC105040831, LOC105060970, LOC105045179, LOC105051746, LOC105061012, LOC105056420, TRNAS-CGA, LOC105049818, LOC105037391, LOC105042826, LOC105048118, LOC105050336, LOC105060092, LOC105048952, LOC105057515,
LOC105053587, LOC105052501, LOC105042220, LOC105042962, LOC105052294, LOC105061390, LOC105060991, LOC105050912, LOC105050914, TRNAD-GUC, LOC105053310, LOC105043088, LOC105037535, LOC105036788, LOC105033525, LOC105050834, LOC105043631, LOC105047696, LOC105052277, LOC105033849, LOC105043440, LOC105035474, LOC105055021, LOC105056434, LOC105054877,
LOC105056906, LOC105047116, LOC105036378, LOC105048864, LOC105055197, LOC105052825, TRNAG-CCC, LOC105059801, LOC105061496, LOC105036685, LOC105038029, LOC105055485, LOC105037619, LOC105033307, LOC105052088, LOC105036757, LOC105050908, LOC105055946, LOC105040768, LOC105032169, LOC105047134, LOC105060912, LOC105043244, LOC105033193, LOC105032632,
LOC105040604, LOC105057076, TRNAK-UUU, LOC105052129, LOC105037855, LOC105047299, LOC105058855, LOC105034185, LOC105045323, LOC105058241, LOC105056316, LOC105033645, LOC105038023, LOC105058478, LOC105049868, LOC105032010, LOC105033025, LOC105050645, LOC105057597, LOC105042118, LOC105043408, LOC105047956, LOC105058644, LOC105036077, LOC105054499,
LOC105060100, LOC105049692, LOC105043805, LOC105042861, LOC105058204, LOC105060374, LOC105037025, LOC105045766, LOC105053402, LOC105057004, LOC105046552, LOC105059459, TRNAN-GUU, LOC105049728, LOC105035913, LOC105044675, LOC105053784, TRNAA-UGC, LOC105041839, LOC105045480, LOC105046392, LOC105059405, LOC105040416, LOC105058150, LOC105036034,
LOC105040693, LOC105055964, LOC105035950, LOC105052691, LOC105052580, LOC105044091, LOC105043335, LOC105047384, LOC105054912, LOC105054507, LOC105049668, LOC105043336, LOC105057562, LOC105057979, LOC105056513, LOC105034023, LOC105037994, LOC105056915, LOC105048470, LOC105058930, LOC105046412, LOC105058718, LOC105043818, LOC105058953, LOC105032306,
LOC105039272, LOC105054938, LOC105057196, LOC105057358, LOC105051743, LOC105050102, LOC105032127, LOC105040789, LOC105045295, LOC105049308, LOC105060524, LOC105056280, LOC105038739, LOC105040231, LOC105058904, LOC105054440, LOC105040404, LOC105047788, LOC105045506, LOC105053075, LOC105060740, LOC105032053, LOC105035291, LOC105052760, LOC105043268,
LOC105042182, LOC105034176, LOC105038790, LOC105048199, LOC105049530, LOC105040389, LOC105054924, LOC105056813, LOC105035396, LOC105035576, LOC105061553, LOC105053838, LOC105055660, LOC105033873, LOC105043894, LOC105033588, LOC105060658, LOC105038560, LOC105052968, LOC105051923, LOC105050648, LOC105037684, LOC105048229, LOC105057969, LOC105034144,
LOC105054620, LOC105034848, LOC105033676, LOC105044032, LOC105044353, LOC105042910, LOC105055723, LOC105060587, LOC105058415, LOC105056806, LOC105033789, LOC105047671, LOC105037668, TRNAA-CGC, LOC105057194, LOC105042278, LOC105033965, LOC105053465, LOC105044504, LOC105042260, LOC105039392, LOC105055996, LOC105058264, LOC105060985, LOC105038367,
LOC105045325, LOC105037056, LOC105056812, LOC105048588, LOC105042338, LOC105032213, LOC105034497, LOC105037152, LOC105049433, LOC105054691, LOC105046744, LOC105041682, LOC105056333, LOC105053537, LOC105053092, LOC105039570, LOC105059719, LOC105045974, LOC105032260, LOC105044696, LOC105054508, LOC105060291, LOC105059853, LOC105039946, LOC105044522,
LOC105039179, LOC105059347, LOC105054277, LOC105039265, LOC105041097, LOC105046476, LOC105047911, LOC105035292, LOC105060132, LOC105055955, LOC105044264, LOC105033232, LOC105036009, LOC105042405, LOC105048510, LOC105033175, LOC105046899, LOC105040394, LOC105041418, LOC105057298, LOC105047467, LOC105048443, LOC105036098, LOC105054478, LOC105061277,
LOC105056244, LOC105034249, LOC105056933, LOC105031977, LOC105047415, LOC105044309, LOC105033862, LOC105050109, LOC105033340, LOC105035783, LOC105043318, LOC105038522, LOC105057075, LOC105039904, LOC105051451, LOC105032299, LOC105045575, LOC105050649, LOC105038503, LOC105055383, LOC105046140, LOC105046408, LOC105054064, LOC105058876, LOC105047921,
LOC105035017, LOC105058066, LOC105045781, LOC105058419, LOC105050662, LOC105058217, LOC105053438, LOC105054242, LOC105061053, LOC105042129, LOC105034073, LOC105049131, LOC105032599, LOC105060807, LOC105043777, LOC105053123, LOC105033014, LOC105049594, LOC105057260, LOC105056972, LOC105053258, LOC105045406, LOC105043512, LOC105041373, LOC105055916,
LOC105058845, LOC105052969, LOC105035535, LOC105046868, LOC105035753, LOC105048786, LOC105049219, LOC105036320, LOC105035308, LOC105035109, LOC105039497, LOC105046734, LOC105038434, LOC105039852, LOC105032968, LOC105060637, LOC105037176, LOC105040157, LOC105060359, LOC105033238, LOC105037345, LOC105041579, LOC105049924, LOC105035169, LOC105053890,
LOC105034098, LOC105035886, LOC105040769, LOC105034551, LOC105043519, LOC105061354, LOC105059116, LOC105042197, LOC105059597, LOC105046654, LOC105053433, LOC105059953, LOC105049858, LOC105035096, LOC105050130, LOC105061241, LOC105054421, LOC105047183, LOC105049839, LOC105056351, LOC105050572, LOC105053101, LOC105058529, LOC105052001, LOC105036055,
LOC105054419, LOC105035578, LOC105058364, LOC105036653, LOC105047857, LOC105034295, LOC105033498, LOC105051909, LOC105036303, LOC105050197, LOC105054603, LOC105038356, LOC105038749, LOC105035637, LOC105059496, LOC105038999, LOC105032786, LOC105050711, LOC105035877, LOC105041685, LOC105045284, LOC105039813, LOC105047829, LOC105034468, LOC105034148,
LOC105060009, LOC105041819, LOC105054528, LOC105060352, LOC105051680, LOC105045676, LOC105048145, LOC105045664, LOC105058215, LOC105039541, LOC105048669, LOC105034278, LOC105033074, LOC105049504, LOC105056476, LOC105037102, LOC105038051, LOC105032824, LOC105039694, LOC105043491, LOC105047114, LOC105042222, LOC105054556, LOC105046050, LOC105044526,
LOC105044980, LOC105060672, LOC105042271, LOC105061480, LOC105043171, LOC105053439, LOC105051013, LOC105051149, LOC105033949, LOC105040626, LOC105037245, LOC105050226, LOC105056141, LOC105034704, LOC105040485, LOC105060773, LOC105042318, LOC105035854, LOC105061540, LOC105059529, LOC105045905, LOC105033265, LOC105051457, LOC105046430, LOC105034256,
LOC105059229, LOC105038888, LOC105034195, LOC105046030, LOC105034942, LOC105051359, LOC105051006, LOC105038055, TRNAL-UAG, LOC105045140, LOC105050330, LOC105044736, LOC105034285, LOC105056671, LOC105060741, LOC105039009, LOC105043564, LOC105048292, LOC105052292, LOC105035235, LOC105039141, LOC105034145, LOC105052018, LOC105047007, LOC105060976,
LOC105040702, LOC105046564, LOC105046156, LOC105036695, LOC105049477, LOC105035750, LOC105047863, LOC105037580, LOC105033925, LOC105059079, LOC105040080, LOC105059082, LOC105054527, LOC105047041, LOC105048633, LOC105044866, LOC105040689, LOC105058353, TRNAS-AGA, LOC105041858, LOC105045345, LOC105054765, LOC105058945, LOC105041889, LOC105040522,
LOC105052029, LOC105032738, LOC105055724, LOC105050799, LOC105055562, LOC105061014, LOC105042367, LOC105049978, LOC105060388, LOC105034593, LOC105048706, LOC105038375, LOC105032153, LOC105055537, LOC105039262, LOC105037906, LOC105059321, LOC105049144, LOC105061452, LOC105051574, LOC105032357, LOC105041461, LOC105036127, LOC105061290, LOC105058812,
atpF, LOC105038721, LOC105043437, LOC105051376, LOC105059816, LOC105039984, LOC105060820, LOC105036166, LOC105040117, LOC105035928, LOC105060471, LOC105055364, LOC105058442, LOC105057683, LOC105057567, LOC105060544, LOC105049965, LOC105053157, LOC105034790, LOC105039174, LOC105035450, LOC105047338, LOC105056925, LOC105052874, LOC105040624,
LOC105044543, LOC105038025, LOC105059514, LOC105050993, LOC105055858, LOC105042061, LOC105038239, LOC105036592, LOC105032761, LOC105035302, LOC105035650, LOC105034251, LOC105055366, LOC105033658, LOC105038110, LOC105039205, LOC105032922, TRNAG-UCC, LOC105060602, LOC105036357, LOC105048300, LOC105035377, LOC105034146, LOC105043444, LOC105034061,
LOC105038130, LOC105049829, LOC105051870, LOC105044890, LOC105040940, LOC105034147, LOC105046814, LOC105060502, LOC105040690, LOC105055296, LOC105040350, LOC105038115, LOC105056657, LOC105036291, LOC105058858, LOC105048298, LOC105041481, LOC105060486, LOC105032069, LOC105060168, LOC105055736, LOC105035187, LOC105057431, LOC105056494, LOC105052252,
LOC105041022, LOC105033228, LOC105061126, LOC105045535, LOC105034314, LOC105039509, LOC105042526, LOC105048644, LOC105039782, LOC105049282, LOC105051550, LOC105050310, LOC105039557, LOC105042975, LOC105042510, TRNAL-CAA, LOC105048764, LOC105038371, LOC105052175, LOC105056597, LOC105049002, LOC105061489, LOC105033148, LOC105032304, LOC105041396,
LOC105048920, LOC105044956, LOC105058288, LOC105056235, LOC105044236, LOC105032704, LOC105051799, TRNAP-UGG, LOC105053274, LOC105061169, LOC105047361, LOC105034286, LOC105048973, LOC105037693, LOC105047539, LOC105051007, LOC105045681, LOC105041403, LOC105048094, LOC105051474, LOC105036940, LOC105039973, LOC105032483, LOC105048347, LOC105054252,
LOC105037191, LOC105059449, LOC105038237, LOC105051036, LOC105058970, LOC105057078, LOC105056661, LOC105054028, LOC105041626, LOC105034460, LOC105036515, LOC105046207, LOC105044972, LOC105055058, LOC105042045, LOC105044950, LOC105046777, LOC105045205, LOC105046964, LOC105057376, LOC105044451, LOC105051707, LOC105039195, LOC105061219, LOC105038235,
LOC105056989, LOC105061520, LOC105038166, LOC105059738, LOC105060019, LOC105035786, LOC105049777, LOC105046480, LOC105037068, LOC105038565, LOC105049383, LOC105034607, LOC105035727, LOC105057545, LOC105046563, LOC105038942, LOC105049520, LOC105038866, LOC105038980, LOC105041462, LOC105034820, LOC105035489, LOC105059295, LOC105040955, LOC105059886,
LOC105034350, LOC105038324, LOC105033133, LOC105055726, LOC105039240, LOC105052247, LOC105048411, LOC105055974, LOC105047358, LOC105047302, LOC105036462, LOC105050741, LOC105036443, LOC105060763, LOC105034996, LOC105040051, LOC105048228, LOC105050688, LOC105056031, LOC105050876, LOC105032640, LOC105034434, LOC105041388, LOC105035158, LOC105039747,
LOC105058201, LOC105033406, LOC105039944, LOC105058225, LOC105040499, LOC105043835, LOC105060244, LOC105050742, LOC105061442, LOC105038473, LOC105051257, LOC105052168, LOC105057944, LOC105052953, LOC105049607, LOC105039666, LOC105032889, LOC105039522, LOC105047595, LOC105041522, LOC105052439, LOC105049685, LOC105056821, LOC105053040, LOC105032994,
LOC105032302, LOC105042433, LOC105054966, LOC105048511, LOC105032130, LOC105054625, LOC105035493, LOC105056421, LOC105055327, LOC105038520, LOC105054671, LOC105060012, LOC105045919, LOC105057476, LOC105044629, LOC105034007, LOC105054608, LOC105038422, LOC105046173, LOC105039342, psaC, LOC105058532, LOC105037317, LOC105048450, LOC105052713,
LOC105033359, LOC105050435, LOC105045092, LOC105043075, ndhD, LOC105038170, LOC105039885, LOC105042871, LOC105051153, LOC105055966, LOC105055193, LOC105046135, LOC105047056, LOC105055012, LOC105048211, LOC105039910, LOC105054911, LOC105038389, LOC105053043, LOC105050981, LOC105036749, LOC105052896, LOC105047330, LOC105034476, LOC105043844,
LOC105059337, LOC105034041, LOC105045534, LOC105059789, LOC105051133, LOC105047095, LOC105056112, LOC105032840, LOC105033445, LOC105044177, LOC105049630, LOC105051217, LOC105055146, LOC105045814, LOC105044126, LOC105055719, LOC105035544, LOC105035208, LOC105051528, LOC105057183, LOC105060655, LOC105046311, LOC105034139, LOC105050700, LOC105046093,
LOC105059160, LOC105036790, LOC105058420, LOC105040439, LOC105033035, LOC105052159, LOC105042018, LOC105039327, LOC105047416, LOC105058838, LOC105059830, LOC105036836, LOC105052624, LOC105047047, LOC105044572, LOC105035253, LOC105058022, LOC105052202, LOC105050140, LOC105059756, LOC105048595, LOC105037942, LOC105044965, LOC105050786, LOC105054407,
LOC105058870, LOC105039606, LOC105055038, LOC105060369, LOC105059889, LOC105049819, LOC105042299, LOC105048945, LOC105040068, LOC105060835, LOC105052231, LOC105044472, LOC105034940, LOC105060790, LOC105044160, LOC105041499, LOC105056497, LOC105043653, LOC105053468, LOC105037450, LOC105039261, LOC105055155, LOC105035948, LOC105058781, LOC105053423,
LOC105033040, LOC105046998, LOC105056576, LOC105058938, LOC105042523, LOC105038906, LOC105052551, LOC105039080, LOC105044123, LOC105043993, LOC105033024, LOC105050147, LOC105055910, LOC105034365, LOC105054858, LOC105037347, LOC105037132, LOC105061454, LOC105033363, LOC105046608, LOC105036786, LOC105046953, LOC105050729, LOC105032764, LOC105032659,
LOC105032606, LOC105055843, LOC105053453, LOC105032312, LOC105045079, LOC105061000, LOC105038150, LOC105036865, LOC105040749, LOC105043549, LOC105043111, LOC105039014, LOC105032862, LOC105052141, LOC105042450, LOC105049756, LOC105054329, LOC105037681, LOC105050170, LOC105051350, LOC105060911, LOC105057750, LOC105032918, LOC105042887, LOC105040149,
LOC105057630, LOC105059705, LOC105055601, LOC105035755, LOC105032142, LOC105049398, LOC105054664, LOC105053613, LOC105038417, LOC105051730, LOC105058853, LOC105052846, LOC105047611, LOC105034828, LOC105047906, LOC105055359, LOC105059420, LOC105044464, LOC105052536, LOC105054444, LOC105047155, LOC105039235, LOC105049211, LOC105034337, LOC105048174,
LOC105054228, LOC105035445, LOC105037121, LOC105051693, LOC105049599, LOC105043457, LOC105044773, LOC105055480, LOC105040189, LOC105051420, LOC105036041, LOC105042132, LOC105032172, LOC105049533, LOC105043053, LOC105059265, LOC105046789, LOC105052375, LOC105038883, LOC105058387, LOC105038689, LOC105046148, LOC105032989, LOC105059658, LOC105047122,
LOC105042034, LOC105050096, LOC105039630, LOC105061013, LOC105039784, LOC105059482, LOC105048623, LOC105059902, LOC105051794, LOC105034516, LOC105038018, LOC105035699, LOC105051490, LOC105032661, LOC105050126, LOC105034847, LOC105060609, LOC105061318, LOC105050845, LOC105042506, LOC105040815, LOC105061443, LOC105042931, LOC105036010, TRNAS-UGA,
LOC105035972, LOC105047208, LOC105053974, LOC105049041, LOC105045238, LOC105045199, LOC105046977, LOC105045338, LOC105037278, LOC105055506, LOC105033283, LOC105057245, LOC105046751, LOC105032214, LOC105058042, LOC105042952, LOC105038994, LOC105061081, LOC105044296, LOC105040011, LOC105055547, LOC105056797, LOC105056604, LOC105055543, LOC105061332,
LOC105054210, LOC105049021, LOC105045175, LOC105060567, LOC105052054, LOC105035120, LOC105046185, LOC105043473, LOC105047052, LOC105033239, LOC105053063, LOC105044065, LOC105053843, LOC105037157, LOC105048042, LOC105054162, LOC105034752, LOC105048102, LOC105046432, LOC105036405, LOC105059557, LOC105037075, LOC105049184, LOC105042885, LOC105032407,
LOC105043164, LOC105059059, LOC105044369, LOC105033002, LOC105059716, LOC105053569, LOC105057106, LOC105044697, LOC105056594, LOC105053132, LOC105032339, LOC105047820, LOC105059450, LOC105049838, LOC105033235, LOC105055748, LOC105035290, LOC105032708, LOC105034985, LOC105057658, LOC105060642, LOC105059311, LOC105044552, LOC105050520, LOC105034759,
LOC105036636, LOC105046280, LOC105037622, LOC105034554, LOC105057956, LOC105050163, LOC105060577, LOC105040105, LOC105048930, LOC105058342, LOC105061125, LOC105043983, LOC105036998, LOC105052930, LOC105036606, LOC105048600, LOC105038839, LOC105045159, LOC105054574, LOC105037501, LOC105047926, LOC105054298, LOC105053560, LOC105045960, LOC105058259,
LOC105035100, LOC105040443, LOC105047973, LOC105041523, LOC105060909, LOC105053392, LOC105047258, LOC105040915, LOC105042692, LOC105046879, LOC105038124, LOC105056128, LOC105051267, LOC105055920, LOC105043661, LOC105050637, LOC105048044, LOC105054781, LOC105032409, LOC105053693, LOC105038785, LOC105048453, LOC105058693, LOC105044048, LOC105058595,
LOC105032778, LOC105033225, LOC105047436, LOC105057725, LOC105036116, LOC105042011, LOC105040441, LOC105051009

Product: protein tesmin/TSO1-like CXC 2
